Organism: Bifidobacterium goeldii. Proteins placed by automatic annotation (unreviewed entries).

Sub-pathway: FAD from FMN
Step 1 of 1: FAD synthase (EC 2.7.7.2); riboflavin kinase (EC 2.7.1.26). Genes: D2E25_1402 (A0A430FJ90)
  FMN + ATP + H(+) = FAD + diphosphate [RHEA:17237]
  riboflavin + ATP = FMN + ADP + H(+) [RHEA:14357]

Pathway: FAD biosynthesis (cofactor biosynthesis) in Bifidobacterium goeldii.
